L-tryptophan biosynthesis in Pseudoroseomonas cervicalis ATCC 49957

Class: Amino-acid biosynthesis. Proteins placed by automatic annotation (unreviewed entries).

Sub-pathway: L-tryptophan from chorismate
Step 2 of 5: anthranilate phosphoribosyltransferase (EC 2.4.2.18). Genes: trpD (HMPREF0731_2958, D5RPE7)
  N-(5-phospho-beta-D-ribosyl)anthranilate + diphosphate = 5-phospho-alpha-D-ribose 1-diphosphate + anthranilate [RHEA:11768]
Step 3 of 5: phosphoribosylanthranilate isomerase (EC 5.3.1.24). Genes: trpF (HMPREF0731_1603, D5RKJ3)
  N-(5-phospho-beta-D-ribosyl)anthranilate = 1-(2-carboxyphenylamino)-1-deoxy-D-ribulose 5-phosphate [RHEA:21540]
Step 4 of 5: indole-3-glycerol-phosphate synthase (EC 4.1.1.48). Genes: trpC (HMPREF0731_2957, D5RPE6)
  1-(2-carboxyphenylamino)-1-deoxy-D-ribulose 5-phosphate + H(+) = (1S,2R)-1-C-(indol-3-yl)glycerol 3-phosphate + CO2 + H2O [RHEA:23476]
Step 5 of 5: tryptophan synthase (EC 4.2.1.20). Genes: trpB (HMPREF0731_1604, D5RKJ4), trpA (HMPREF0731_1605, D5RKJ5)
  (1S,2R)-1-C-(indol-3-yl)glycerol 3-phosphate + L-serine = D-glyceraldehyde 3-phosphate + L-tryptophan + H2O [RHEA:10532]
